Ubiquinone biosynthesis in Cupriavidus pauculus

Class: Cofactor biosynthesis. Proteins placed by automatic annotation (unreviewed entries).

Member: chorismate lyase (EC 4.1.3.40). Genes: ubiC (CYJ10_30640, A0A2N5C3G0), ubiC (CYJ10_30705, A0A2N5C3G9), ubiC (CYJ10_06430, A0A2N5CGK7), ubiC (EHF44_08075, A0A3G8GYV0), ubiC (FOB72_00275, A0A5P2GZ65)
  chorismate = 4-hydroxybenzoate + pyruvate [RHEA:16505]
Member: 4-hydroxybenzoate polyprenyltransferase (EC 2.5.1.39). Genes: ubiA (CYJ10_06730, A0A2N5CGM7), ubiA (EHF44_08365, A0A3G8GZ58), ubiA (FOB72_00590, A0A5P2GYT1)
  all-trans-octaprenyl diphosphate + 4-hydroxybenzoate = 4-hydroxy-3-(all-trans-octaprenyl)benzoate + diphosphate [RHEA:27782]
Member: 2-methoxy-6-polyprenyl-1,4-benzoquinol methylase (EC 2.1.1.201); demethylmenaquinone methyltransferase (EC 2.1.1.163). Genes: ubiE (CYJ10_02970, A0A2N5CJ61), ubiE (EHF44_03535, A0A3G8GX68), ubiE (FOB72_12635, A0A5P2H3Z3)
  a 2-methoxy-6-(all-trans-polyprenyl)benzene-1,4-diol + S-adenosyl-L-methionine = a 5-methoxy-2-methyl-3-(all-trans-polyprenyl)benzene-1,4-diol + S-adenosyl-L-homocysteine + H(+) [RHEA:28286]
  a 2-demethylmenaquinol + S-adenosyl-L-methionine = a menaquinol + S-adenosyl-L-homocysteine + H(+) [RHEA:42640]
Member: 4-hydroxy-3-polyprenylbenzoate decarboxylase (EC 4.1.1.98). Genes: ubiD (CYJ10_07855, A0A2N5CHA7), ubiD (EHF44_09425, A0A3G8GZH7), ubiD (FOB72_11335, A0A5P2H5W1)
  a 4-hydroxy-3-(all-trans-polyprenyl)benzoate + H(+) = a 2-(all-trans-polyprenyl)phenol + CO2 [RHEA:41680]
Member: 3-demethylubiquinol 3-O-methyltransferase (EC 2.1.1.64); 2-polyprenyl-6-hydroxyphenol methylase (EC 2.1.1.222). Genes: ubiG (CYJ10_04555, A0A2N5CK41), ubiG (EHF44_02070, A0A3G8GVR9), ubiG (FOB72_01815, A0A5P2H0D4)
  a 3-demethylubiquinol + S-adenosyl-L-methionine = a ubiquinol + S-adenosyl-L-homocysteine + H(+) [RHEA:44380]
  a 3-(all-trans-polyprenyl)benzene-1,2-diol + S-adenosyl-L-methionine = a 2-methoxy-6-(all-trans-polyprenyl)phenol + S-adenosyl-L-homocysteine + H(+) [RHEA:31411]
Member: 3-demethoxyubiquinol 3-hydroxylase (EC 1.14.99.60). Genes: coq7 (CYJ10_06025, A0A2N5CGD9), coq7 (EHF44_07675, A0A3G8GZF9), coq7 (FOB72_16960, A0A5P2H8X1)
  a 5-methoxy-2-methyl-3-(all-trans-polyprenyl)benzene-1,4-diol + AH2 + O2 = a 3-demethylubiquinol + A + H2O [RHEA:50908]
Other members. Genes: ubiV (CYJ10_08835, A0A2N5CEA1), ubiU (CYJ10_08840, A0A2N5CEG9), CYJ10_05725 (A0A2N5CG64), ubiK (CYJ10_02320, A0A2N5CIZ5), ubiB (CYJ10_02985, A0A2N5CJB1), CYJ10_03280 (A0A2N5CJD0), ubiB (EHF44_03520, A0A3G8GWD0), EHF44_03240 (A0A3G8GWQ4), ubiK (EHF44_04255, A0A3G8GXH7), EHF44_07390 (A0A3G8GYG7), ubiT (EHF44_24450, A0A3G8H7L8), ubiU (EHF44_24440, A0A3G8H8F8), ubiV (EHF44_24445, A0A3G8H8U6), FOB72_12340 (A0A5P2H4D5), ubiB (FOB72_12620, A0A5P2H575), ubiK (FOB72_13300, A0A5P2H6F8), FOB72_16725 (A0A5P2H8T0)
